Biosynthesis of ansamycins in Methylovorus sp. (strain MP688)
Subsystem of Path2Models BMID000000141357, a genome-scale metabolic model of Methylovorus sp. (strain MP688). It holds 1 reaction and 1 gene.
The model assigns no subsystems; reactions are grouped by the KEGG pathway of their KEGG reaction, so a group may be only a fragment of its pathway. Arrows are two-way because the pipeline did not curate directions.

1. sedoheptulose-7-phosphate:D-glyceraldehyde-3-phosphate glycolaldehydetransferase, EC 2.2.1.-, 2.2.1.1
   sedoheptulose 7-phosphate(2-) + 1-deoxy-1-imino-D-erythrose 4-phosphate <-> 3-amino-3-deoxy-D-fructose 6-phosphate + D-ribose 5-phosphate  (intracellular)
   Genes: MPQ_0505